Basal transcription factors - Chlorella variabilis
KEGG pathway cvr03022
Organism: Chlorella variabilis (Eukaryotes > Plants > Green algae > Trebouxiophyceae)
Genes are placed on KEGG's reference pathway by orthology. The organism may not use every step.
Class: Genetic Information Processing > Transcription

[Genes]
  CHLNCDRAFT_15032: hypothetical protein [K03123]
  CHLNCDRAFT_15221: hypothetical protein [K03123]
  CHLNCDRAFT_24273: hypothetical protein [K03124]
  CHLNCDRAFT_20778: hypothetical protein [K03120]
  CHLNCDRAFT_138525: hypothetical protein [K03128]
  CHLNCDRAFT_140172: hypothetical protein [K14649]
  CHLNCDRAFT_145129: hypothetical protein [K03134]
  CHLNCDRAFT_133982: hypothetical protein [K03130]
  CHLNCDRAFT_138386: hypothetical protein [K03126]
  CHLNCDRAFT_143750: hypothetical protein [K03135]
  CHLNCDRAFT_144778: hypothetical protein [K03137]
  CHLNCDRAFT_139847: hypothetical protein [K03141]
  CHLNCDRAFT_25123: hypothetical protein [K03144]
  CHLNCDRAFT_57434: hypothetical protein [K10843; EC 5.6.2.4]
  CHLNCDRAFT_143775: hypothetical protein [K10845]
  CHLNCDRAFT_34107: hypothetical protein [K02202; EC 2.7.11.22, 2.7.11.23]
  CHLNCDRAFT_140536: hypothetical protein [K10842]
